# Glycolysis / Gluconeogenesis - Mycobacterium canettii CIPT 140070017
KEGG pathway mcz00010
Organism: Mycobacterium canettii CIPT 140070017 (Prokaryotes > Bacteria > Actinomycetota > Mycobacterium)
Derived from the reference map by orthology, which does not show that the pathway is active here.
Class: Metabolism > Carbohydrate metabolism

[Glycolysis (Embden-Meyerhof pathway), glucose => pyruvate (module M00001, complete in this genome)]
Step 1: alpha-D-Glucose => alpha-D-Glucose 6-phosphate. ATP + alpha-D-Glucose <=> ADP + alpha-D-Glucose 6-phosphate (R01786, EC 2.7.1.2). Catalysed by glucokinase: BN45_10744. Alternatively: Polyphosphate + alpha-D-Glucose <=> Polyphosphate + alpha-D-Glucose 6-phosphate (R02189, EC 2.7.1.63). Catalysed by polyphosphate glucokinase: ppgK (BN45_51081).
Step 2: alpha-D-Glucose 6-phosphate <=> D-Fructose 6-phosphate (R13199, EC 5.3.1.9). Catalysed by glucose-6-phosphate isomerase: pgi (BN45_20251).
Step 3: D-Fructose 6-phosphate => D-Fructose 1,6-bisphosphate. ATP + D-Fructose 6-phosphate <=> ADP + D-Fructose 1,6-bisphosphate (R00756, EC 2.7.1.11). Catalysed by 6-phosphofructokinase 2: pfkB (BN45_50323); ATP-dependent phosphofructokinase / diphosphate-dependent phosphofructokinase: pfkA (BN45_51436).
Step 4: D-Fructose 1,6-bisphosphate <=> Glycerone phosphate + D-Glyceraldehyde 3-phosphate (R01068, EC 4.1.2.13). Catalysed by fructose-bisphosphate aldolase, class II: fba (BN45_10405).
Step 5: Glycerone phosphate <=> D-Glyceraldehyde 3-phosphate. D-Glyceraldehyde 3-phosphate <=> Glycerone phosphate (R01015, EC 5.3.1.1). Catalysed by triosephosphate isomerase (TIM): tpi (BN45_30528).
Step 6: D-Glyceraldehyde 3-phosphate <=> 3-Phospho-D-glyceroyl phosphate. D-Glyceraldehyde 3-phosphate + Orthophosphate + NAD+ <=> 3-Phospho-D-glyceroyl phosphate + NADH + H+ (R01061, EC 1.2.1.12). Catalysed by glyceraldehyde 3-phosphate dehydrogenase (phosphorylating): gap (BN45_30526).
Step 7: 3-Phospho-D-glyceroyl phosphate <=> 3-Phospho-D-glycerate. ATP + 3-Phospho-D-glycerate <=> ADP + 3-Phospho-D-glyceroyl phosphate (R01512, EC 2.7.2.3). Catalysed by phosphoglycerate kinase: pgk (BN45_30527).
Step 8: 3-Phospho-D-glycerate <=> 2-Phospho-D-glycerate. 2-Phospho-D-glycerate <=> 3-Phospho-D-glycerate (R01518, EC 5.4.2.11). Catalysed by 2,3-bisphosphoglycerate-dependent phosphoglycerate mutase: gpm (BN45_10540).
Step 9: 2-Phospho-D-glycerate <=> Phosphoenolpyruvate. 2-Phospho-D-glycerate <=> Phosphoenolpyruvate + H2O (R00658, EC 4.2.1.11). Catalysed by enolase 1/2/3: eno (BN45_30057).
Step 10: Phosphoenolpyruvate => Pyruvate. ATP + Pyruvate <=> ADP + Phosphoenolpyruvate (R00200, EC 2.7.1.40). Catalysed by pyruvate kinase: pykA (BN45_40085).

[Gluconeogenesis, oxaloacetate => fructose-6P (module M00003, complete in this genome)]
Step 1: Oxaloacetate => Phosphoenolpyruvate. GTP + Oxaloacetate <=> GDP + Phosphoenolpyruvate + CO2 (R00431, EC 4.1.1.32). Catalysed by phosphoenolpyruvate carboxykinase (GTP): BN45_10233. Alternatively: ITP + Oxaloacetate <=> IDP + Phosphoenolpyruvate + CO2 (R00726, EC 4.1.1.32). Catalysed by phosphoenolpyruvate carboxykinase (GTP): BN45_10233.
Step 2: Phosphoenolpyruvate <=> 2-Phospho-D-glycerate. Reaction R00658 (eno), as in step 9 of module M00001.
Step 3: 2-Phospho-D-glycerate <=> 3-Phospho-D-glycerate. Reaction R01518 (gpm), as in step 8 of module M00001.
Step 4: 3-Phospho-D-glycerate <=> 3-Phospho-D-glyceroyl phosphate. Reaction R01512 (pgk), as in step 7 of module M00001.
Step 5: 3-Phospho-D-glyceroyl phosphate <=> D-Glyceraldehyde 3-phosphate. Reaction R01061 (gap), as in step 6 of module M00001.
Step 6: D-Glyceraldehyde 3-phosphate <=> Glycerone phosphate. Reaction R01015 (tpi), as in step 5 of module M00001.
Step 7: Glycerone phosphate + D-Glyceraldehyde 3-phosphate <=> D-Fructose 1,6-bisphosphate. Reaction R01068 (fba), as in step 4 of module M00001.
Step 8: D-Fructose 1,6-bisphosphate => D-Fructose 6-phosphate. D-Fructose 1,6-bisphosphate + H2O <=> D-Fructose 6-phosphate + Orthophosphate (R00762, EC 3.1.3.11). Catalysed by fructose-1,6-bisphosphatase II: BN45_30141; fructose-bisphosphatase: gpm (BN45_60239).

[Pyruvate oxidation, pyruvate => acetyl-CoA (module M00307, complete in this genome)]
Step 1: Pyruvate + Thiamin diphosphate => 2-(alpha-Hydroxyethyl)thiamine diphosphate. Pyruvate + Thiamin diphosphate <=> 2-(alpha-Hydroxyethyl)thiamine diphosphate + CO2 (R00014, EC 1.2.4.1). Catalysed by pyruvate dehydrogenase E1 component: aceE (BN45_50573).
Step 2: 2-(alpha-Hydroxyethyl)thiamine diphosphate + Enzyme N6-(lipoyl)lysine <=> [Dihydrolipoyllysine-residue acetyltransferase] S-acetyldihydrolipoyllysine + Thiamin diphosphate (R03270, EC 1.2.4.1). Catalysed by pyruvate dehydrogenase E1 component: aceE.
Step 3: [Dihydrolipoyllysine-residue acetyltransferase] S-acetyldihydrolipoyllysine <=> Acetyl-CoA + Enzyme N6-(dihydrolipoyl)lysine. Acetyl-CoA + Enzyme N6-(dihydrolipoyl)lysine <=> CoA + [Dihydrolipoyllysine-residue acetyltransferase] S-acetyldihydrolipoyllysine (R02569, EC 2.3.1.12). Catalysed by pyruvate dehydrogenase E2 component (dihydrolipoyllysine-residue acetyltransferase): dlaT (BN45_50542).
Alternative to steps 1-3: Pyruvate => Acetyl-CoA. Pyruvate + CoA + NAD+ <=> Acetyl-CoA + CO2 + NADH + H+ (R00209, EC 1.2.1.104). Catalysed by pyruvate dehydrogenase E1 component: aceE; dihydrolipoyl dehydrogenase: lpd (BN45_10511); pyruvate dehydrogenase E2 component (dihydrolipoyllysine-residue acetyltransferase): dlaT. Alternatively: 2 Reduced ferredoxin + Acetyl-CoA + CO2 + 2 H+ <=> 2 Oxidized ferredoxin + Pyruvate + CoA (R01196, EC 1.2.7.11). Catalysed by 2-oxoglutarate/2-oxoacid ferredoxin oxidoreductase subunit alpha: BN45_50837; 2-oxoglutarate/2-oxoacid ferredoxin oxidoreductase subunit beta: BN45_50836.
Step 4: Enzyme N6-(dihydrolipoyl)lysine <=> Enzyme N6-(lipoyl)lysine. Enzyme N6-(dihydrolipoyl)lysine + NAD+ <=> Enzyme N6-(lipoyl)lysine + NADH + H+ (R07618, EC 1.8.1.4). Catalysed by dihydrolipoyl dehydrogenase: lpd.

[Further reactions]
beta-D-Glucose => beta-D-Glucose 6-phosphate. ATP + beta-D-Glucose <=> ADP + beta-D-Glucose 6-phosphate (R01600, EC 2.7.1.2). Catalysed by glucokinase: BN45_10744.
beta-D-Glucose => beta-D-Glucose 6-phosphate. Polyphosphate + beta-D-Glucose <=> Polyphosphate + beta-D-Glucose 6-phosphate (R02187, EC 2.7.1.63). Catalysed by polyphosphate glucokinase: ppgK.
alpha-D-Glucose 6-phosphate <=> beta-D-Glucose 6-phosphate (R02739, EC 5.3.1.9). Catalysed by glucose-6-phosphate isomerase: pgi.
alpha-D-Glucose 6-phosphate <=> beta-D-Fructose 6-phosphate (R02740, EC 5.3.1.9). Catalysed by glucose-6-phosphate isomerase: pgi.
D-Fructose 6-phosphate <=> D-Fructose 1,6-bisphosphate. Diphosphate + D-Fructose 6-phosphate <=> Orthophosphate + D-Fructose 1,6-bisphosphate (R00764, EC 2.7.1.90). Catalysed by ATP-dependent phosphofructokinase / diphosphate-dependent phosphofructokinase: pfkA.
Pyruvate <=> Phosphoenolpyruvate. ATP + Pyruvate + Orthophosphate <=> AMP + Phosphoenolpyruvate + Diphosphate (R00206, EC 2.7.9.1). Catalysed by pyruvate, orthophosphate dikinase: ppdK (BN45_30176).
Acetate => Acetyl-CoA. ATP + Acetate + CoA <=> AMP + Diphosphate + Acetyl-CoA (R00235, EC 6.2.1.1). Catalysed by acetyl-CoA synthetase: acs (BN45_110020).
Acetaldehyde <=> Acetate. Acetaldehyde + NAD+ + H2O <=> Acetate + NADH + H+ (R00710, EC 1.2.1.3). Catalysed by aldehyde dehydrogenase (NAD+): BN45_10165, BN45_10245, aldA (BN45_20037).
Acetaldehyde <=> Acetate. Acetaldehyde + NADP+ + H2O <=> Acetate + NADPH + H+ (R00711, EC 1.2.1.-). Catalysed by aldehyde dehydrogenase: BN45_10507.
Ethanol <=> Acetaldehyde. Ethanol + NADP+ <=> Acetaldehyde + NADPH + H+ (R00746, EC 1.1.1.2). Catalysed by alcohol dehydrogenase (NADP+): adhC (BN45_60026).
Ethanol <=> Acetaldehyde. Ethanol + NAD+ <=> Acetaldehyde + NADH + H+ (R00754, EC 1.1.1.1). Catalysed by S-(hydroxymethyl)glutathione dehydrogenase / alcohol dehydrogenase: adhB (BN45_20030); alcohol dehydrogenase, propanol-preferring: adhA (BN45_50127).
D-Glucose 1-phosphate <=> alpha-D-Glucose 6-phosphate (R00959, EC 5.4.2.2). Catalysed by phosphoglucomutase: pgm (BN45_60056).

[Modules complete in this genome]
Glycolysis, core module involving three-carbon compounds (M00002)
Gluconeogenesis, oxaloacetate => fructose-6P (M00003)
Glycolysis (Embden-Meyerhof pathway), glucose => pyruvate (M00001)
Pyruvate oxidation, pyruvate => acetyl-CoA (M00307)
